Pyridoxine 5'-phosphate biosynthesis in Pseudooceanicola marinus

Class: Cofactor biosynthesis. Proteins placed by automatic annotation (unreviewed entries).

Sub-pathway: pyridoxine 5'-phosphate from D-erythrose 4-phosphate
Step 4 of 5: 4-hydroxythreonine-4-phosphate dehydrogenase (EC 1.1.1.262). Genes: pdxA2_2 (PSM7751_03963, A0A1X7AAF8)
  4-(phosphooxy)-L-threonine + NAD(+) = 3-amino-2-oxopropyl phosphate + CO2 + NADH [RHEA:32275]
Step 5 of 5: pyridoxine 5'-phosphate synthase (EC 2.6.99.2). Genes: pdxJ (PSM7751_03075, A0A1X6ZVZ5)
  3-amino-2-oxopropyl phosphate + 1-deoxy-D-xylulose 5-phosphate = pyridoxine 5'-phosphate + phosphate + 2 H2O + H(+) [RHEA:15265]
